Pathway: Glycerolipid metabolism - Archangium gephyra
KEGG pathway age00561
Organism: Archangium gephyra (Prokaryotes > Bacteria > Myxococcota > Archangium)
Derived from the reference map by orthology, which does not show that the pathway is active here.
Class: Metabolism > Lipid metabolism

## Triacylglycerol biosynthesis (module M00089, partly present)
1) sn-Glycerol 3-phosphate => 1-Acyl-sn-glycerol 3-phosphate. sn-Glycerol 3-phosphate + Acyl-CoA <=> 1-Acyl-sn-glycerol 3-phosphate + CoA (R00851, EC 2.3.1.15). Catalysed by glycerol-3-phosphate O-acyltransferase: AA314_04715; glycerol-3-phosphate O-acyltransferase / dihydroxyacetone phosphate acyltransferase: AA314_08260.
2) 1-Acyl-sn-glycerol 3-phosphate => Phosphatidate. Phosphatidate + CoA <=> 1-Acyl-sn-glycerol 3-phosphate + Acyl-CoA (R02241, EC 2.3.1.51). Catalysed by 1-acyl-sn-glycerol-3-phosphate acyltransferase: AA314_02893, AA314_02979, AA314_04761, AA314_06405, AA314_09614.
3) Phosphatidate => 1,2-Diacyl-sn-glycerol. Reaction R02239. No gene is listed for this step.
4) 1,2-Diacyl-sn-glycerol => Triacylglycerol. Triacylglycerol + CoA <=> 1,2-Diacyl-sn-glycerol + Acyl-CoA (R02251, EC 2.3.1.20). Catalysed by wax synthase / diacylglycerol O-acyltransferase: AA314_02339, AA314_06087.

## Acylglycerol degradation (module M00098, partly present)
1) Triacylglycerol => 1,2-Diacyl-sn-glycerol. Triacylglycerol + H2O <=> 1,2-Diacyl-sn-glycerol + Fatty acid (R02250, EC 3.1.1.3). Catalysed by triacylglycerol lipase: AA314_00255, AA314_01842, AA314_04563, AA314_04693.
2) 1,2-Diacyl-sn-glycerol => 1-Acylglycerol. 1,2-Diacyl-sn-glycerol + H2O <=> 1-Acylglycerol + Fatty acid (R02687, EC 3.1.1.3). Catalysed by triacylglycerol lipase: AA314_00255, AA314_01842, AA314_04563, AA314_04693.
3) 1-Acylglycerol => Glycerol. Reaction R01351. No gene is listed for this step.

## Further reactions
Glycerol => sn-Glycerol 3-phosphate. ATP + Glycerol <=> ADP + sn-Glycerol 3-phosphate (R00847, EC 2.7.1.30). Catalysed by glycerol kinase: AA314_09503.
1,2-Diacyl-sn-glycerol => Phosphatidate. ATP + 1,2-Diacyl-sn-glycerol <=> ADP + Phosphatidate (R02240, EC 2.7.1.107). Catalysed by diacylglycerol kinase (ATP): AA314_06830; diacylglycerol kinase (ATP): AA314_09448.
D-Glyceraldehyde <=> D-Glycerate. D-Glyceraldehyde + NAD+ + H2O <=> D-Glycerate + NADH + H+ (R01752, EC 1.2.1.3). Catalysed by aldehyde dehydrogenase (NAD+): AA314_01577, AA314_08033.
D-Glycerate => 2-Phospho-D-glycerate. D-Glycerate + ATP <=> 2-Phospho-D-glycerate + ADP (R08572, EC 2.7.1.165). Catalysed by glycerate 2-kinase: AA314_07954.
Glycerol <=> D-Glyceraldehyde. Glycerol + NADP+ <=> D-Glyceraldehyde + NADPH + H+ (R01041, EC 1.1.1.2). Catalysed by alcohol dehydrogenase (NADP+): AA314_06580.
Acyl-[acyl-carrier protein] => Acyl phosphate. Acyl-[acyl-carrier protein] + Orthophosphate <=> Acyl phosphate + Acyl-carrier protein (R12240, EC 2.3.1.274). Catalysed by phosphate acyltransferase: AA314_04141, AA314_07285.
